Phenazine biosynthesis - Methylosinus sporium
KEGG pathway mspr00405
Organism: Methylosinus sporium (Prokaryotes > Bacteria > Alphaproteobacteria > Methylosinus)
Projected from a reference pathway through KEGG orthologs, so not all of it need apply to this organism.
Only part of this genome's gene assignments is listed here.
Class: Metabolism > Biosynthesis of other secondary metabolites

[Reactions]
- Chorismate => Anthranilate. Chorismate + L-Glutamine <=> Anthranilate + Pyruvate + L-Glutamate (R00986, EC 4.1.3.27). Catalysed by anthranilate synthase component I: trpE (MSP5_001609).
